A KEGG organism pathway
Organism: Porphyromonas crevioricanis (Prokaryotes > Bacteria > Bacteroidota > Porphyromonas)
Projected from a reference pathway through KEGG orthologs, so not all of it need apply to this organism.

Reaction sequence 1 (genes listed for only part of it):
(1) GTP => Formamidopyrimidine nucleoside triphosphate. GTP + H2O <=> Formamidopyrimidine nucleoside triphosphate (R00428, EC 3.5.4.16). Catalysed by GTP cyclohydrolase IA: folE (NCTC12858_00318).
(2) Formamidopyrimidine nucleoside triphosphate => 2,5-Diaminopyrimidine nucleoside triphosphate. Formamidopyrimidine nucleoside triphosphate + H2O <=> 2,5-Diaminopyrimidine nucleoside triphosphate + Formate (R05046, EC 3.5.4.16). Catalysed by GTP cyclohydrolase IA: folE.
(3) 2,5-Diaminopyrimidine nucleoside triphosphate <=> 2,5-Diamino-6-(5'-triphosphoryl-3',4'-trihydroxy-2'-oxopentyl)-amino-4-oxopyrimidine (R05048, EC 3.5.4.16). Catalysed by GTP cyclohydrolase IA: folE.
(4) 2,5-Diamino-6-(5'-triphosphoryl-3',4'-trihydroxy-2'-oxopentyl)-amino-4-oxopyrimidine => 7,8-Dihydroneopterin 3'-triphosphate. 7,8-Dihydroneopterin 3'-triphosphate + H2O <=> 2,5-Diamino-6-(5'-triphosphoryl-3',4'-trihydroxy-2'-oxopentyl)-amino-4-oxopyrimidine (R04639, EC 3.5.4.16). Catalysed by GTP cyclohydrolase IA: folE.
(5) 7,8-Dihydroneopterin 3'-triphosphate => Dihydroneopterin phosphate. Reaction R04638. No gene is listed for this step.
(6) Dihydroneopterin phosphate => 7,8-Dihydroneopterin. Reaction R04621. No gene is listed for this step.
- Alternative to steps 5-6: 7,8-Dihydroneopterin 3'-triphosphate => 7,8-Dihydroneopterin. 7,8-Dihydroneopterin 3'-triphosphate + 3 H2O <=> 7,8-Dihydroneopterin + 3 Orthophosphate (R04620, EC 3.1.3.1). Catalysed by alkaline phosphatase: phoB (NCTC12858_00100).
(7) 7,8-Dihydroneopterin => 6-(Hydroxymethyl)-7,8-dihydropterin. 7,8-Dihydroneopterin <=> Glycolaldehyde + 6-(Hydroxymethyl)-7,8-dihydropterin (R03504, EC 4.1.2.25). Catalysed by 7,8-dihydroneopterin aldolase/epimerase/oxygenase: folB (NCTC12858_01606).
(8) 6-(Hydroxymethyl)-7,8-dihydropterin => 6-Hydroxymethyl-7,8-dihydropterin diphosphate. ATP + 6-(Hydroxymethyl)-7,8-dihydropterin <=> AMP + 6-Hydroxymethyl-7,8-dihydropterin diphosphate (R03503, EC 2.7.6.3). Catalysed by 2-amino-4-hydroxy-6-hydroxymethyldihydropteridine diphosphokinase: folK (NCTC12858_01348).
(9) From the product of step 7: 6-(Hydroxymethyl)-7,8-dihydropterin => Dihydropteroate. 6-(Hydroxymethyl)-7,8-dihydropterin + 4-Aminobenzoate <=> Dihydropteroate + H2O (R03066, EC 2.5.1.15). Catalysed by dihydropteroate synthase: folP (NCTC12858_01330).
(10) From the product of step 8: 6-Hydroxymethyl-7,8-dihydropterin diphosphate => Dihydropteroate. 6-Hydroxymethyl-7,8-dihydropterin diphosphate + 4-Aminobenzoate <=> Diphosphate + Dihydropteroate (R03067, EC 2.5.1.15). Catalysed by dihydropteroate synthase: folP.
(11) Dihydropteroate => Dihydrofolate. ATP + Dihydropteroate + L-Glutamate <=> ADP + Orthophosphate + Dihydrofolate (R02237, EC 6.3.2.12, 6.3.2.17). Catalysed by dihydrofolate synthase / folylpolyglutamate synthase: folC (NCTC12858_01308).
(12) Dihydrofolate <=> Tetrahydrofolate. Tetrahydrofolate + NAD+ <=> Dihydrofolate + NADH + H+ (R00936, EC 1.5.1.3). Catalysed by dihydrofolate reductase: dfrA (NCTC12858_01441). Alternatively: Tetrahydrofolate + NADP+ <=> Dihydrofolate + NADPH + H+ (R00939, EC 1.5.1.3). Catalysed by dihydrofolate reductase: dfrA.

Reaction sequence 2:
(1) GTP => Formamidopyrimidine nucleoside triphosphate. Reaction R00428 (folE), as in step 1 of reaction sequence 1.
(2) Formamidopyrimidine nucleoside triphosphate => 2,5-Diaminopyrimidine nucleoside triphosphate. Reaction R05046 (folE), as in step 2 of reaction sequence 1.
(3) 2,5-Diaminopyrimidine nucleoside triphosphate => 2,5-Diamino-6-(5'-triphosphoryl-3',4'-trihydroxy-2'-oxopentyl)-amino-4-oxopyrimidine. Reaction R05048 (folE), as in step 3 of reaction sequence 1.
(4) 2,5-Diamino-6-(5'-triphosphoryl-3',4'-trihydroxy-2'-oxopentyl)-amino-4-oxopyrimidine => 7,8-Dihydroneopterin 3'-triphosphate. Reaction R04639 (folE), as in step 4 of reaction sequence 1.
(5) 7,8-Dihydroneopterin 3'-triphosphate => 6-Carboxy-5,6,7,8-tetrahydropterin. 7,8-Dihydroneopterin 3'-triphosphate + H2O <=> 6-Carboxy-5,6,7,8-tetrahydropterin + Acetaldehyde + Triphosphate (R09959, EC 4.1.2.50). Catalysed by 6-pyruvoyltetrahydropterin/6-carboxytetrahydropterin synthase: NCTC12858_00324.
(6) 6-Carboxy-5,6,7,8-tetrahydropterin => 7-Carboxy-7-carbaguanine. 6-Carboxy-5,6,7,8-tetrahydropterin <=> 7-Carboxy-7-carbaguanine + Ammonia (R10002, EC 4.3.99.3). Catalysed by 7-carboxy-7-deazaguanine synthase: queE (NCTC12858_00325).
(7) 7-Carboxy-7-carbaguanine => 7-Cyano-7-carbaguanine. 2 ATP + Ammonia + 7-Carboxy-7-carbaguanine <=> 2 AMP + 2 Diphosphate + 7-Cyano-7-carbaguanine (R09978, EC 6.3.4.20). Catalysed by 7-cyano-7-deazaguanine synthase: queC (NCTC12858_01457).
(8) 7-Cyano-7-carbaguanine => 7-Aminomethyl-7-carbaguanine. 7-Aminomethyl-7-carbaguanine + 2 NADP+ <=> 7-Cyano-7-carbaguanine + 2 NADPH + 2 H+ (R07605, EC 1.7.1.13). Catalysed by 7-cyano-7-deazaguanine reductase: queF (NCTC12858_00585).

Further reactions:
- GTP => 2,5-Diamino-6-(5-phospho-D-ribosylamino)pyrimidin-4(3H)-one. GTP + 4 H2O <=> Formate + 2,5-Diamino-6-(5-phospho-D-ribosylamino)pyrimidin-4(3H)-one + 2 Orthophosphate (R00425, EC 3.5.4.25). Catalysed by 3,4-dihydroxy 2-butanone 4-phosphate synthase / GTP cyclohydrolase II: ribBA (NCTC12858_01459).
- 7,8-Dihydroneopterin 3'-triphosphate => 6-Pyruvoyltetrahydropterin. 7,8-Dihydroneopterin 3'-triphosphate <=> 6-Pyruvoyltetrahydropterin + Triphosphate (R04286, EC 4.2.3.12). Catalysed by 6-pyruvoyltetrahydropterin/6-carboxytetrahydropterin synthase: NCTC12858_00324.
- 7,8-Dihydroneopterin => 7,8-Dihydroxanthopterin. 7,8-Dihydroneopterin + Oxygen <=> 7,8-Dihydroxanthopterin + Formate + Glycolaldehyde (R11037, EC 1.13.11.81). Catalysed by 7,8-dihydroneopterin aldolase/epimerase/oxygenase: folB.
- 7,8-Dihydroneopterin <=> 7,8-Dihydromonapterin (R11073, EC 5.1.99.8). Catalysed by 7,8-dihydroneopterin aldolase/epimerase/oxygenase: folB.
- Dihydrofolate <=> Folate. Dihydrofolate + NAD+ <=> Folate + NADH + H+ (R02235, EC 1.5.1.3). Catalysed by dihydrofolate reductase: dfrA.
- Folate => Tetrahydrofolate. Tetrahydrofolate + 2 NAD+ <=> Folate + 2 NADH + 2 H+ (R00937, EC 1.5.1.3). Catalysed by dihydrofolate reductase: dfrA.
- Tetrahydrofolate <=> THF-L-glutamate. ATP + Tetrahydrofolate + L-Glutamate <=> ADP + Orthophosphate + THF-L-glutamate (R00942, EC 6.3.2.17). Catalysed by dihydrofolate synthase / folylpolyglutamate synthase: folC.
- Folate => Tetrahydrofolate. Tetrahydrofolate + 2 NADP+ <=> Folate + 2 NADPH + 2 H+ (R00940, EC 1.5.1.3). Catalysed by dihydrofolate reductase: dfrA.
- Dihydrofolate <=> Folate. Dihydrofolate + NADP+ <=> Folate + NADPH + H+ (R02236, EC 1.5.1.3). Catalysed by dihydrofolate reductase: dfrA.
- 7,8-Dihydrobiopterin => Tetrahydrobiopterin. Tetrahydrobiopterin + NADP+ <=> 7,8-Dihydrobiopterin + NADPH + H+ (R11765, EC 1.5.1.3). Catalysed by dihydrofolate reductase: dfrA.
- Chorismate => 4-Amino-4-deoxychorismate. Chorismate + L-Glutamine <=> 4-Amino-4-deoxychorismate + L-Glutamate (R01716, EC 2.6.1.85). Catalysed by para-aminobenzoate synthetase component I: pabB (NCTC12858_00625).
- 4-Amino-4-deoxychorismate => 4-Aminobenzoate. 4-Amino-4-deoxychorismate <=> 4-Aminobenzoate + Pyruvate (R05553, EC 4.1.3.38). Catalysed by 4-amino-4-deoxychorismate lyase: NCTC12858_00624.
- THF-polyglutamate <=> THF-polyglutamate. ATP + THF-polyglutamate(n) + L-Glutamate <=> ADP + Orthophosphate + THF-polyglutamate(n+1) (R04241, EC 6.3.2.17). Catalysed by dihydrofolate synthase / folylpolyglutamate synthase: folC.

The pathway described above: Folate biosynthesis - Porphyromonas crevioricanis
KEGG pathway pcre00790
Class: Metabolism > Metabolism of cofactors and vitamins

Modules complete in this genome:
- Tetrahydrofolate biosynthesis, GTP => THF (M00126)
- PreQ1 biosynthesis, GTP => 7-Aminomethyl-7-deazaguanine (M00988)
